Glycerophospholipid metabolism in Micromonospora robiginosa

Class: Membrane lipid metabolism. Proteins placed by automatic annotation (unreviewed entries).

Member: glycerol-3-phosphate dehydrogenase [NAD(P)(+)] (EC 1.1.1.94); glycerol-3-phosphate dehydrogenase (NAD(+)) (EC 1.1.1.8). Genes: gpsA (H1D33_13465, A0A7L6BCR9)
  sn-glycerol 3-phosphate + NAD(+) = dihydroxyacetone phosphate + NADH + H(+) [RHEA:11092]
  sn-glycerol 3-phosphate + NADP(+) = dihydroxyacetone phosphate + NADPH + H(+) [RHEA:11096]
